A KEGG organism pathway
Organism: Gordonia sihwensis (Prokaryotes > Bacteria > Actinomycetota > Gordonia)
Projected from a reference pathway through KEGG orthologs, so not all of it need apply to this organism.

Genes
  P5P27_01980: DNA-directed RNA polymerase subunit beta [K03043; EC 2.7.7.6]
  P5P27_01985: DNA-directed RNA polymerase subunit beta' [K03046; EC 2.7.7.6]
  P5P27_14850: DNA-directed RNA polymerase subunit alpha [K03040; EC 2.7.7.6]
  rpoZ (P5P27_08890): DNA-directed RNA polymerase subunit omega [K03060; EC 2.7.7.6]

Name of this pathway: RNA polymerase - Gordonia sihwensis
KEGG pathway gsi03020
Class: Genetic Information Processing > Transcription
